RNA processing > organelle machinery > RNA modification > C-to-U RNA editing > PPR-type RNA editing factor activities > RNA editing factor (CREF7)
Arabidopsis thaliana, MapMan bin assignment (MapMan store resource 532)

Identifier: 16.6.2.2.4.34
Parent bin: RNA processing > organelle machinery > RNA modification > C-to-U RNA editing > PPR-type RNA editing factor activities

Genes assigned to this bin (1):
- AT5G66520 (Tetratricopeptide repeat (TPR)-like superfamily protein)
